Malonyl-CoA biosynthesis in Anaeromyxobacter diazotrophicus

Class: Lipid metabolism. Proteins placed by automatic annotation (unreviewed entries).

Sub-pathway: malonyl-CoA from acetyl-CoA
Step 1 of 1: biotin carboxylase (EC 6.3.4.14). Genes: accC (AMYX_03700, A0A7I9VHA2)
  N(6)-biotinyl-L-lysyl-[protein] + hydrogencarbonate + ATP = N(6)-carboxybiotinyl-L-lysyl-[protein] + ADP + phosphate + H(+) [RHEA:13501]
Step 1 of 1: acetyl-CoA carboxytransferase (EC 2.1.3.15). Genes: accA (AMYX_19320, A0A7I9VLB6), accD (AMYX_27730, A0A7I9VNP3)
  N(6)-carboxybiotinyl-L-lysyl-[protein] + acetyl-CoA = N(6)-biotinyl-L-lysyl-[protein] + malonyl-CoA [RHEA:54728]
